Organism: Arundinibacter roseus. Proteins placed by automatic annotation (unreviewed entries).

Sub-pathway: D-glycero-alpha-D-manno-heptose 7-phosphate and D-glycero-beta-D-manno-heptose 7-phosphate from sedoheptulose 7-phosphate
Step 1 of 1: D-sedoheptulose-7-phosphate isomerase (EC 5.3.1.28). Genes: lpcA (EZE20_02410, A0A4R4KQF8)
  2 D-sedoheptulose 7-phosphate = D-glycero-alpha-D-manno-heptose 7-phosphate + D-glycero-beta-D-manno-heptose 7-phosphate [RHEA:27489]

Pathway: D-glycero-D-manno-heptose 7-phosphate biosynthesis (carbohydrate biosynthesis) in Arundinibacter roseus.
